MapMan bin: Protein modification > phosphorylation > TKL protein kinase superfamily > RLCK-VIII receptor-like protein kinase families > receptor-like protein kinase (RLCK-VIII)
Species: Magnolia biondii
Database: MapMan bin assignment (PLAZA 5.0)
Identifier: 18.4.1.38.1
Parent bin: Protein modification > phosphorylation > TKL protein kinase superfamily > RLCK-VIII receptor-like protein kinase families

Genes assigned to this bin (6):
- MBI08_g33647_MAGBIO
- MBI11_g35032_MAGBIO
- MBI13_g20495_MAGBIO
- MBI18_g09630_MAGBIO
- MBI19_g17423_MAGBIO
- MBI19_g32727_MAGBIO
